L-methionine biosynthesis via salvage pathway in Fusarium mangiferae

Class: Amino-acid biosynthesis. Proteins placed by automatic annotation (unreviewed entries).

Sub-pathway: S-methyl-5-thio-alpha-D-ribose 1-phosphate from S-methyl-5'-thioadenosine (phosphorylase route)
Step 1 of 1: S-methyl-5'-thioadenosine phosphorylase (EC 2.4.2.28). Genes: FMAN_09062 (A0A1L7T6B2)
  S-methyl-5'-thioadenosine + phosphate = 5-(methylsulfanyl)-alpha-D-ribose 1-phosphate + adenine [RHEA:11852]

Sub-pathway: L-methionine from S-methyl-5-thio-alpha-D-ribose 1-phosphate
Step 1 of 6: S-methyl-5-thioribose-1-phosphate isomerase (EC 5.3.1.23). Genes: MRI1 (FMAN_02318, A0A1L7TLB7)
  5-(methylsulfanyl)-alpha-D-ribose 1-phosphate = 5-(methylsulfanyl)-D-ribulose 1-phosphate [RHEA:19989]
Step 2 of 6: methylthioribulose 1-phosphate dehydratase (EC 4.2.1.109). Genes: MDE1 (FMAN_01087, A0A1L7SDM6)
  5-(methylsulfanyl)-D-ribulose 1-phosphate = 5-methylsulfanyl-2,3-dioxopentyl phosphate + H2O [RHEA:15549]
Step 3 of 6: acireductone synthase (EC 3.1.3.77). Genes: UTR4 (FMAN_08030, A0A1L7U1P2)
  5-methylsulfanyl-2,3-dioxopentyl phosphate + H2O = 1,2-dihydroxy-5-(methylsulfanyl)pent-1-en-3-one + phosphate [RHEA:21700]
Step 5 of 6: acireductone dioxygenase (Fe(2+)-requiring) (EC 1.13.11.54); acireductone dioxygenase (Ni(2+)-requiring) (EC 1.13.11.53). Genes: ADI1 (FMAN_08018, A0A1L7U1M4)
  1,2-dihydroxy-5-(methylsulfanyl)pent-1-en-3-one + O2 = 4-methylsulfanyl-2-oxobutanoate + formate + 2 H(+) [RHEA:24504]
  1,2-dihydroxy-5-(methylsulfanyl)pent-1-en-3-one + O2 = 3-(methylsulfanyl)propanoate + CO + formate + 2 H(+) [RHEA:14161]
